Organism: Hallella multisaccharivorax DSM 17128. Proteins placed by automatic annotation (unreviewed entries).

Other members. Genes: lspA (Premu_1862, F8N6G1)

Pathway: lipoprotein biosynthesis (signal peptide cleavage) (protein modification) in Hallella multisaccharivorax DSM 17128.
